AMP biosynthesis via de novo pathway in Drosophila hydei

Class: Purine metabolism. Proteins placed by automatic annotation (unreviewed entries).

Sub-pathway: AMP from IMP
Step 1 of 2: adenylosuccinate synthase (EC 6.3.4.4). Genes: LOC111600786 (A0A6J1LZH9)
  IMP + L-aspartate + GTP = N(6)-(1,2-dicarboxyethyl)-AMP + GDP + phosphate + 2 H(+) [RHEA:15753]
Step 2 of 2: adenylosuccinate lyase (EC 4.3.2.2). Genes: LOC111600938 (A0A6J1M246)
  (2S)-2-[5-amino-1-(5-phospho-beta-D-ribosyl)imidazole-4-carboxamido]succinate = 5-amino-1-(5-phospho-beta-D-ribosyl)imidazole-4-carboxamide + fumarate [RHEA:23920]
  N(6)-(1,2-dicarboxyethyl)-AMP = fumarate + AMP [RHEA:16853]
